# RNA processing > mRNA silencing > transacting siRNA pathway > regulatory protein (AGO7)

Organism: Zea mays
Source: MapMan bin assignment (MapMan store resource 537)

Genes assigned to this bin (1):
- LOC103636643 (protein argonaute 7)

Identifier: 16.5.1.6
Parent bin: RNA processing > mRNA silencing > transacting siRNA pathway
